Polypeptide chain elongation in Bifidobacterium boum

Class: Protein biosynthesis. Proteins placed by automatic annotation (unreviewed entries).

Other members. Genes: efp (BBOU_1270, A0A086ZI33)
